Organism: Carbonactinospora thermoautotrophica. Proteins placed by automatic annotation (unreviewed entries).

Sub-pathway: sn-glycerol 3-phosphate from glycerol
Step 1 of 1: glycerol kinase (EC 2.7.1.30). Genes: glpK (LI90_2686, A0A132MV25)
  glycerol + ATP = sn-glycerol 3-phosphate + ADP + H(+) [RHEA:21644]

Pathway: glycerol degradation via glycerol kinase pathway (polyol metabolism) in Carbonactinospora thermoautotrophica.
